L-proline degradation into L-glutamate in Franzmannia pantelleriensis

Class: Amino-acid degradation. Proteins placed by automatic annotation (unreviewed entries).

Sub-pathway: L-glutamate from L-proline
Step 2 of 2: L-glutamate gamma-semialdehyde dehydrogenase (EC 1.2.1.88); proline dehydrogenase (EC 1.5.5.2). Genes: SAMN05192555_102347 (A0A1G9H4E7), SAMN05192555_105112 (A0A1G9L0Q4)
  L-glutamate 5-semialdehyde + NAD(+) + H2O = L-glutamate + NADH + 2 H(+) [RHEA:30235]
  L-proline + a quinone = (S)-1-pyrroline-5-carboxylate + a quinol + H(+) [RHEA:23784]
